Purine metabolism in Listeria welshimeri serovar 6b (strain ATCC 35897 / DSM 20650 / SLCC5334)
Subsystem of Path2Models BMID000000140329, a genome-scale metabolic model of Listeria welshimeri serovar 6b (strain ATCC 35897 / DSM 20650 / SLCC5334). It holds 92 reactions and 106 genes.
The model assigns no subsystems; reactions are grouped by the KEGG pathway of their KEGG reaction, so a group may be only a fragment of its pathway. Arrows are two-way because the pipeline did not curate directions.

- pyruvate + ATP <=> H(+) + ADP + phosphoenolpyruvate in the intracellular. ATP:pyruvate 2-O-phosphotransferase (EC 2.7.1.40), encoded by lwe1583 or lwe1955 or MetaCyc_GI5X_1605_MONOMER.
- H(+) + pyruvate + GTP <=> H(+) + GDP(2-) + phosphoenolpyruvate in the intracellular. GTP:pyruvate 2-O-phosphotransferase (EC 2.7.1.40), encoded by lwe1583 or lwe1955.
- thioredoxin + GDP(2-) <=> thioredoxin disulfide + H2O + dGDP in the intracellular. 2'-Deoxyguanosine 5'-diphosphate:oxidized-thioredoxin 2'-oxidoreductase (EC 1.17.4.1), encoded by lwe2171 or lwe2172.
- dGDP + ADP <=> ATP + dGMP(2-) in the intracellular. ATP:dGMP phosphotransferase (EC 2.7.4.12, 2.7.4.8), encoded by lwe1846.
- H2O + dGMP(2-) <=> 2'-deoxyguanosine + phosphate in the intracellular. 2'-Deoxyguanosine 5'-monophosphate phosphohydrolase (EC 3.1.3.2, 3.1.3.31, 3.1.3.5, 3.1.3.6, 3.6.1.11), encoded by lwe0112 or lwe0283.
- guanine + 2-deoxy-alpha-D-ribose 1-phosphate(2-) <=> 2'-deoxyguanosine + phosphate in the intracellular. Deoxyguanosine:orthophosphate ribosyltransferase (EC 2.4.2.1, 2.4.2.4), encoded by lwe1875 or lwe1979.
- H2O + dGTP(3-) <=> H(+) + triphosphate(4-) + 2'-deoxyguanosine in the intracellular. dGTP triphosphohydrolase (EC 3.1.5.1), encoded by lwe2606 or MetaCyc_GI5X_2689_MONOMER.
- H(+) + dGMP(2-) + ADP <=> ATP + 2'-deoxyguanosine in the intracellular. ATP:deoxyguanosine 5'-phosphotransferase (EC 2.7.1.113, 2.7.1.74), encoded by lwe0112 or lwe0283.
- H2O + dGTP(3-) <=> H(+) + diphosphate(3-) + dGMP(2-) in the intracellular. 2'-Deoxyguanosine 5'-triphosphate diphosphohydrolase (EC 3.5.4.25, 3.6.1.-, 3.6.1.19, 3.6.1.23, 3.6.1.55, 3.6.1.56), encoded by lwe1194.
- H2O + L-glutamine zwitterion + 5-phosphoribosyl diphosphate <=> diphosphate(3-) + 5-phosphonato-D-ribosylaminium(1-) + L-glutamate in the intracellular. 5-phosphoribosylamine:diphosphate phospho-alpha-D-ribosyltransferase (glutamate-amidating) (EC 2.4.2.14), encoded by lwe1786 or MetaCyc_GI5X_1833_MONOMER.
- H2O + 5'-xanthylate(2-) + ATP + L-glutamine zwitterion <=> 2 H(+) + diphosphate(3-) + GMP(3-) + AMP + L-glutamate in the intracellular. Xanthosine-5'-phosphate:L-glutamine amido-ligase (AMP-forming) (EC 6.3.4.1, 6.3.5.2), encoded by lwe1071 or MetaCyc_GI5X_484_MONOMER or MetaCyc_GI5X_2174_MONOMER or MetaCyc_GI5X_2780_MONOMER or MetaCyc_GI5X_1092_MONOMER.
- H2O + ATP + L-glutamine zwitterion + N(2)-formyl-N(1)-(5-phospho-D-ribosyl)glycinamide(2-) <=> H(+) + 2-(Formamido)-N1-(5-prime-phosphoribosyl)acetamidine + ADP + L-glutamate + phosphate in the intracellular. 5'-Phosphoribosylformylglycinamide:L-glutamine amido-ligase (ADP-forming) (EC 6.3.5.3), encoded by lwe1787 or lwe1788 or lwe1789 or MetaCyc_GI5X_1834_MONOMER or MetaCyc_GI5X_1835_MONOMER or MetaCyc_GI5X_1836_MONOMER.
- H(+) + ATP + 2-(Formamido)-N1-(5-prime-phosphoribosyl)acetamidine <=> H(+) + 5-amino-1-(5-phosphonato-D-ribosyl)imidazol-3-ium + ADP + phosphate in the intracellular. 2-(Formamido)-N1-(5-phosphoribosyl)acetamidine cyclo-ligase (ADP-forming) (EC 6.3.3.1), encoded by lwe1785 or MetaCyc_GI5X_1832_MONOMER.
- 2 H(+) + 5-carboxylatoamino-1-(5-O-phosphonato-D-ribosyl)imidazole(3-) + ADP + phosphate <=> ATP + 5-amino-1-(5-phosphonato-D-ribosyl)imidazol-3-ium + bicarbonate in the intracellular. 5-amino-1-(5-phospho-D-ribosyl)imidazole:carbon-dioxide ligase (ADP-forming) (EC 6.3.4.18), encoded by lwe1792 or MetaCyc_GI5X_1839_MONOMER.
- 2 H(+) + 5-amino-1-(5-phosphonato-D-ribosyl)imidazole-4-carboxylate <=> CO(2) + 5-amino-1-(5-phosphonato-D-ribosyl)imidazol-3-ium in the intracellular. 1-(5-phospho-D-ribosyl)-5-amino-4-imidazolecarboxylate carboxy-lyase (EC 4.1.1.21), encoded by MetaCyc_GI5X_1839_MONOMER or MetaCyc_GI5X_1840_MONOMER.
- 2 H(+) + H2O + allantoate <=> CO(2) + NH4(+) + (S)-2-ureidoglycine in the intracellular. allantoate amidinohydrolase (decarboxylating) (EC 3.5.3.9), encoded by lwe0498 or MetaCyc_GI5X_514_MONOMER.
- H2O + (S)-2-ureidoglycine <=> NH4(+) + (-)-ureidoglycolate in the intracellular. Ureidoglycine aminohydrolase (EC 3.5.3.-, 3.5.3.9), no gene assigned.
- H(+) + adenine + H2O <=> NH4(+) + hypoxanthine in the intracellular. Adenine aminohydrolase (EC 3.5.4.2), encoded by lwe1759 or MetaCyc_GI5X_1806_MONOMER.
- hypoxanthine + 2-deoxy-alpha-D-ribose 1-phosphate(2-) <=> phosphate + 2'-deoxyinosine in the intracellular. Deoxyinosine:orthophosphate ribosyltransferase (EC 2.4.2.1, 2.4.2.4), encoded by lwe1875 or lwe1979.
- H(+) + H2O + 2'-deoxyadenosine <=> NH4(+) + 2'-deoxyinosine in the intracellular. Deoxyadenosine aminohydrolase (EC 3.5.4.17, 3.5.4.4), no gene assigned.
- 2 H(+) + diphosphate(3-) + GMP(3-) + AMP <=> NH4(+) + 5'-xanthylate(2-) + ATP in the intracellular. Xanthosine-5'-phosphate:ammonia ligase (AMP-forming) (EC 6.3.4.1, 6.3.5.2), encoded by lwe1071 or MetaCyc_GI5X_1092_MONOMER.
- 2 H(+) + carbamoyl phosphate(2-) + ADP <=> CO(2) + NH4(+) + ATP in the intracellular. ATP:carbamate phosphotransferase (EC 2.7.2.2), no gene assigned.
- H(+) + CO(2) + 4-aminoimidazole <=> H(+) + 5-Amino-4-imidazole carboxylate in the intracellular. R04732 (EC 4.1.1.-), no gene assigned.
- H(+) + H(+) + H2O + 4-ureido-5-imidazole carboxylate <=> CO(2) + NH4(+) + 5-Amino-4-imidazole carboxylate in the intracellular. R04857 (EC 3.5.3.-), no gene assigned.
- H(+) + H2O + guanine <=> NH4(+) + 9H-xanthine in the intracellular. Guanine aminohydrolase (EC 3.5.4.3), no gene assigned.
- H(+) + H2O + adenosine <=> NH4(+) + inosine in the intracellular. Adenosine aminohydrolase (EC 3.5.4.4), no gene assigned.
- inosine + phosphate <=> IMP(2-) + H2O in the intracellular. Inosine 5'-monophosphate phosphohydrolase (EC 3.1.3.1, 3.1.3.31, 3.1.3.5), encoded by lwe0112 or lwe0283 or MetaCyc_GI5X_113_MONOMER or MetaCyc_GI5X_299_MONOMER.
- H(+) + IMP(2-) + L-aspartate(1-) + GTP <=> 2 H(+) + GDP(2-) + N(6)-(1,2-dicarboxylatoethyl)-AMP(4-) + phosphate in the intracellular. IMP:L-aspartate ligase (GDP-forming) (EC 6.3.4.4), encoded by lwe0046 or MetaCyc_GI5X_46_MONOMER.
- AMP + fumarate(2-) <=> N(6)-(1,2-dicarboxylatoethyl)-AMP(4-) in the intracellular. N6-(1,2-dicarboxyethyl)AMP AMP-lyase (fumarate-forming) (EC 4.3.2.2), encoded by lwe1791 or MetaCyc_GI5X_1838_MONOMER.
- H(+) + GMP(3-) + ATP <=> GDP(2-) + ADP in the intracellular. ATP:GMP phosphotransferase (EC 2.7.4.8), encoded by lwe1846 or MetaCyc_GI5X_1896_MONOMER.
- A 3'-phosphopolynucleotide + phosphate <=> GDP(2-) + A 3'-phosphopolynucleotide in the intracellular. polyribonucleotide:phosphate guanylyltransferase (EC 2.7.7.8), encoded by lwe1346.
- A 3'-phosphopolynucleotide + phosphate <=> A 3'-phosphopolynucleotide + ADP in the intracellular. polyribonucleotide:phosphate adenylyltransferase (EC 2.7.7.8), encoded by lwe1346.
- ATP + A 3'-phosphopolynucleotide <=> diphosphate(3-) + A 3'-phosphopolynucleotide in the intracellular. ATP:polynucleotide adenylyltransferase (EC 2.7.7.19, 2.7.7.48, 2.7.7.6), encoded by lwe0227 or lwe0228 or lwe1845 or lwe2510 or lwe2556.
- A 3'-phosphopolynucleotide + GTP <=> diphosphate(3-) + A 3'-phosphopolynucleotide in the intracellular. GTP:RNA guanylyltransferase (DNA-directed) (EC 2.7.7.48, 2.7.7.6), encoded by lwe0227 or lwe0228 or lwe1845 or lwe2510 or lwe2556.
- diphosphate(3-) + DNA <=> dATP + DNA in the intracellular. Deoxyadenosine 5'-triphosphate:DNA deoxynucleotidyltransferase (DNA-directed) (EC 2.7.7.7), encoded by lwe0002 or lwe0143 or lwe1335 or lwe1494 or lwe1578 or lwe1587 or lwe2655.
- thioredoxin + ATP <=> thioredoxin disulfide + H2O + dATP in the intracellular. 2'-Deoxyadenosine 5'-triphosphate:oxydized-thioredoxin 2'-oxidoreductase (EC 1.17.4.2), encoded by lwe0253.
- ATP + dADP <=> dATP + ADP in the intracellular. ATP:dADP phosphotransferase (EC 2.7.4.6), encoded by lwe1955 or lwe1583 or MetaCyc_GI5X_2005_MONOMER.
- pyruvate + dATP <=> H(+) + dADP + phosphoenolpyruvate in the intracellular. dATP:pyruvate 2-O-phosphotransferase (EC 2.7.1.40), encoded by lwe1583 or lwe1955.
- thioredoxin + ADP <=> thioredoxin disulfide + H2O + dADP in the intracellular. 2'-Deoxyadenosine 5'-diphosphate:oxidized-thioredoxin 2'-oxidoreductase (EC 1.17.4.1), encoded by lwe2171 or lwe2172 or MetaCyc_GI5X_2227_MONOMER or MetaCyc_GI5X_2228_MONOMER.
- dADP + ADP <=> ATP + dAMP in the intracellular. ATP:dAMP phosphotransferase (EC 2.7.4.11, 2.7.4.3), encoded by lwe2561.
- H2O + dAMP <=> 2'-deoxyadenosine + phosphate in the intracellular. 2'-Deoxyadenosine 5'-monophosphate phosphohydrolase (EC 3.1.3.5), encoded by lwe0112 or lwe0283.
- adenine + 2-deoxy-alpha-D-ribose 1-phosphate(2-) <=> 2'-deoxyadenosine + phosphate in the intracellular. Deoxyadenosine:orthophosphate ribosyltransferase (EC 2.4.2.1, 2.4.2.4), encoded by lwe1875 or lwe1979.
- H(+) + dAMP + ADP <=> ATP + 2'-deoxyadenosine in the intracellular. ATP:deoxyadenosine 5'-phosphotransferase (EC 2.7.1.74, 2.7.1.76), encoded by lwe0112 or lwe0283.
- thioredoxin + GTP <=> thioredoxin disulfide + H2O + dGTP(3-) in the intracellular. 2'-Deoxyguanosine 5'-triphosphate:oxydized-thioredoxin 2'-oxidoreductase (EC 1.17.4.2), encoded by lwe0253.
- H(+) + ATP + dGDP <=> dGTP(3-) + ADP in the intracellular. ATP:dGDP phosphotransferase (EC 2.7.4.6), encoded by lwe1955 or lwe1583 or MetaCyc_GI5X_2005_MONOMER.
- diphosphate(3-) + DNA <=> dGTP(3-) + DNA in the intracellular. Deoxyguanosine 5'-triphosphate:DNA deoxynucleotidyltransferase (DNA-directed) (EC 2.7.7.7), encoded by lwe0002 or lwe0143 or lwe1335 or lwe1494 or lwe1578 or lwe1587 or lwe2655.
- pyruvate + dGTP(3-) <=> H(+) + dGDP + phosphoenolpyruvate in the intracellular. dGTP:pyruvate 2-O-phosphotransferase (EC 2.7.1.40), encoded by lwe1583 or lwe1955.
- adenine + 5-phosphoribosyl diphosphate <=> diphosphate(3-) + AMP in the intracellular. AMP:diphosphate phospho-D-ribosyltransferase (EC 2.4.2.7, 2.4.2.8), encoded by lwe1537 or MetaCyc_GI5X_1559_MONOMER.
- hypoxanthine + 5-phosphoribosyl diphosphate <=> diphosphate(3-) + IMP(2-) in the intracellular. IMP:diphosphate phospho-D-ribosyltransferase (EC 2.4.2.8), encoded by lwe0182 or MetaCyc_GI5X_183_MONOMER.
- H(+) + NADH(2-) + 5'-xanthylate(2-) <=> IMP(2-) + H2O + NAD(+) in the intracellular. IMP:NAD+ oxidoreductase (EC 1.1.1.205), encoded by lwe0114 or lwe2705 or MetaCyc_GI5X_115_MONOMER or MetaCyc_GI5X_2788_MONOMER.
- H2O + ITP(3-) <=> H(+) + diphosphate(3-) + IMP(2-) in the intracellular. Inosine 5'-triphosphate pyrophosphohydrolase (EC 3.6.1.-, 3.6.1.19, 3.6.1.8), encoded by lwe1194.
- IMP(2-) + H2O <=> 5-formamido-1-(5-phospho-D-ribosyl)imidazole-4-carboxamide(2-) in the intracellular. IMP 1,2-hydrolase (decyclizing) (EC 2.1.2.3, 3.5.4.10), encoded by lwe1783 or MetaCyc_GI5X_1830_MONOMER.
- 10-formyltetrahydrofolate(2-) + 5-amino-1-(5-phospho-D-ribosyl)imidazole-4-carboxamide(2-) <=> 5-formamido-1-(5-phospho-D-ribosyl)imidazole-4-carboxamide(2-) + (6S)-5,6,7,8-tetrahydrofolate in the intracellular. 10-Formyltetrahydrofolate:5'-phosphoribosyl-5-amino-4-imidazolecarboxamide formyltransferase (EC 2.1.2.3), encoded by lwe1783 or lwe1784 or lwe1896 or MetaCyc_GI5X_1830_MONOMER.
- ATP + 5-amino-1-(5-phospho-D-ribosyl)imidazole-4-carboxamide(2-) + formate <=> 5-formamido-1-(5-phospho-D-ribosyl)imidazole-4-carboxamide(2-) + ADP + phosphate in the intracellular. 5-formaminoimidazole-4-carboxamide-1-beta-D-ribofuranosyl 5'-monophosphate synthetase (EC 6.3.4.-), encoded by lwe1783.
- H(+) + N(2)-formyl-N(1)-(5-phospho-D-ribosyl)glycinamide(2-) + (6S)-5,6,7,8-tetrahydrofolate <=> 10-formyltetrahydrofolate(2-) + N(1)-(5-phospho-D-ribosyl)glycinamide(1-) in the intracellular. 10-Formyltetrahydrofolate:5'-phosphoribosylglycinamide formyltransferase (EC 2.1.2.2), encoded by lwe1784 or lwe1783 or lwe1896 or MetaCyc_GI5X_1831_MONOMER.
- H(+) + N(1)-(5-phospho-D-ribosyl)glycinamide(1-) + ADP + phosphate <=> glycine + ATP + 5-phosphonato-D-ribosylaminium(1-) in the intracellular. 5-Phospho-D-ribosylamine:glycine ligase (ADP-forming) (EC 6.3.4.13), encoded by lwe1782 or MetaCyc_GI5X_1829_MONOMER.
- glycine + 5-formimidoyltetrahydrofolate(2-) <=> N-formimidoylglycine zwitterion + (6S)-5,6,7,8-tetrahydrofolate in the intracellular. 5-Formiminotetrahydrofolate:glycine N-formiminotransferase (EC 2.1.2.4), encoded by MetaCyc_GI5X_1080_MONOMER.
- hypoxanthine + D-ribose 5-phosphate <=> IMP(2-) + H2O in the intracellular. 5'-Inosinate phosphoribohydrolase (EC 3.2.2.12), encoded by lwe0182.
- 9H-xanthine + 5-phosphoribosyl diphosphate <=> diphosphate(3-) + 5'-xanthylate(2-) in the intracellular. XMP:pyrophosphate phosphoribosyltransferase (EC 2.4.2.22, 2.4.2.8), encoded by lwe0182 or lwe1904 or MetaCyc_GI5X_1954_MONOMER.
- guanine + 5-phosphoribosyl diphosphate <=> diphosphate(3-) + GMP(3-) in the intracellular. GMP:diphosphate 5-phospho-alpha-D-ribosyltransferase (EC 2.4.2.22, 2.4.2.7, 2.4.2.8), encoded by lwe0182 or lwe1904 or lwe1537 or MetaCyc_GI5X_183_MONOMER.
- guanosine + phosphate <=> GMP(3-) + H2O in the intracellular. Guanosine 5'-monophosphate phosphohydrolase (EC 3.1.3.1, 3.1.3.2, 3.1.3.25, 3.1.3.31, 3.1.3.5, 3.1.3.6, 3.6.1.11), encoded by lwe0112 or lwe0283 or MetaCyc_GI5X_113_MONOMER or MetaCyc_GI5X_299_MONOMER.
- H2O + GTP <=> H(+) + diphosphate(3-) + GMP(3-) in the intracellular. GTP diphosphohydrolase (diphosphate-forming) (EC 3.5.4.25, 3.6.1.19, 3.6.1.55, 3.6.1.8, 3.6.1.9), encoded by lwe1194.
- H(+) + diphosphate(3-) + 5'-xanthylate(2-) <=> XTP(3-) + H2O in the intracellular. XTP pyrophosphohydrolase (EC 3.6.1.-, 3.6.1.19), encoded by lwe1194.
- dITP + H2O <=> H(+) + diphosphate(3-) + dIMP in the intracellular. 2'-Deoxyinosine-5'-triphosphate pyrophosphohydrolase (EC 3.6.1.-, 3.6.1.19), encoded by lwe1194.
- 5-phosphoribosyl diphosphate + 5-amino-4-imidazolecarboxyamide <=> diphosphate(3-) + 5-amino-1-(5-phospho-D-ribosyl)imidazole-4-carboxamide(2-) in the intracellular. 1-(5'-Phosphoribosyl)-5-amino-4-imidazolecarboxamide:pyrophosphate phosphoribosyltransferase (EC 2.4.2.7), encoded by lwe1537.
- (2S)-2-[5-amino-1-(5-O-phosphonato-beta-D-ribosyl)imidazole-4-carboxamido]succinate <=> 5-amino-1-(5-phospho-D-ribosyl)imidazole-4-carboxamide(2-) + fumarate(2-) in the intracellular. 1-(5'-Phosphoribosyl)-5-amino-4-(N-succinocarboxamide)-imidazole AMP-lyase (EC 4.3.2.2), encoded by lwe1791 or MetaCyc_GI5X_1838_MONOMER.
- H(+) + guanosine 3',5'-bis(diphosphate) + H2O <=> diphosphate(3-) + GDP(2-) in the intracellular. guanosine-3',5'-bis(diphosphate) 3'-diphosphohydrolase (EC 3.1.7.2), encoded by MetaCyc_GI5X_1558_MONOMER.
- H(+) + GTP + ADP <=> ATP + GDP(2-) in the intracellular. ATP:GDP phosphotransferase (EC 2.7.4.6, 2.7.4.8), encoded by lwe1955 or lwe1583 or MetaCyc_GI5X_2005_MONOMER.
- H(+) + H2O + GTP <=> H(+) + GDP(2-) + phosphate in the intracellular. GTP phosphohydrolase (EC 3.6.1.15, 3.6.1.3, 3.6.1.5, 3.6.5.-, 3.6.5.1, 3.6.5.2, 3.6.5.3, 3.6.5.4, 3.6.5.5, 3.6.5.6, 3.6.5.n1), encoded by MetaCyc_GI5X_1215_MONOMER or MetaCyc_GI5X_1369_MONOMER or MetaCyc_GI5X_1572_MONOMER or MetaCyc_GI5X_2685_MONOMER or MetaCyc_GI5X_2686_MONOMER.
- ATP <=> diphosphate(3-) + 3',5'-cyclic AMP(1-) in the intracellular. ATP diphosphate-lyase (cyclizing; 3',5'-cyclic-AMP-forming) (EC 4.6.1.1), encoded by MetaCyc_GI5X_968_MONOMER.
- H2O + 5'-xanthylate(2-) <=> xanthosine + phosphate in the intracellular. Xanthosine 5'-phosphate phosphohydrolase (EC 3.1.3.5), encoded by lwe0112 or lwe0283 or MetaCyc_GI5X_113_MONOMER or MetaCyc_GI5X_299_MONOMER.
- 9H-xanthine + alpha-D-ribose 1-phosphate(2-) <=> xanthosine + phosphate in the intracellular. Xanthosine:orthophosphate ribosyltransferase (EC 2.4.2.-, 2.4.2.1), encoded by lwe1875 or lwe1979 or MetaCyc_GI5X_1925_MONOMER or MetaCyc_GI5X_2029_MONOMER.
- hypoxanthine + alpha-D-ribose 1-phosphate(2-) <=> inosine + phosphate in the intracellular. inosine:phosphate alpha-D-ribosyltransferase (EC 2.4.2.1, 2.4.2.15, 2.4.2.44), encoded by lwe1875 or lwe1979.
- H(+) + 4-ureido-5-imidazole carboxylate <=> 9H-xanthine + H2O in the intracellular. R02141 (EC 3.5.2.-), no gene assigned.
- H(+) + AMP + 5-phosphoribosyl diphosphate <=> ATP + D-ribose 5-phosphate in the intracellular. ATP:D-ribose-5-phosphate diphosphotransferase (EC 2.7.6.1), encoded by lwe0168 or lwe0466 or MetaCyc_GI5X_169_MONOMER or MetaCyc_GI5X_482_MONOMER.
- alpha-D-ribose 1-phosphate(2-) <=> D-ribose 5-phosphate in the intracellular. D-Ribose 1,5-phosphomutase (EC 5.4.2.2, 5.4.2.7), encoded by lwe1980 or lwe2423 or MetaCyc_GI5X_2030_MONOMER.
- H2O + ADP-D-ribose <=> 2 H(+) + AMP + D-ribose 5-phosphate in the intracellular. ADP-ribose ribophosphohydrolase (EC 3.6.1.-, 3.6.1.13, 3.6.1.21, 3.6.1.53), encoded by lwe1991 or MetaCyc_GI5X_2041_MONOMER.
- H(+) + (2S)-2-[5-amino-1-(5-O-phosphonato-beta-D-ribosyl)imidazole-4-carboxamido]succinate + ADP + phosphate <=> ATP + L-aspartate(1-) + 5-amino-1-(5-phosphonato-D-ribosyl)imidazole-4-carboxylate in the intracellular. 1-(5-Phosphoribosyl)-5-amino-4-carboxyimidazole:L-aspartate ligase (ADP-forming) (EC 6.3.2.6), encoded by lwe1790 or MetaCyc_GI5X_1837_MONOMER.
- 5-amino-1-(5-phosphonato-D-ribosyl)imidazole-4-carboxylate <=> 5-carboxylatoamino-1-(5-O-phosphonato-D-ribosyl)imidazole(3-) in the intracellular. 5-carboxyamino-1-(5-phospho-D-ribosyl)imidazole carboxymutase (EC 5.4.99.18), encoded by lwe1793 or MetaCyc_GI5X_1840_MONOMER.
- ATP + ADP <=> ATP + ADP in the intracellular. ATP:ADP phosphatransferase (EC 2.4.2.12, 2.7.4.6, 3.6.4.10), encoded by lwe1955 or lwe1583.
- AMP + ATP <=> 2 ADP in the intracellular. ATP:AMP phosphotransferase (EC 2.7.4.3), encoded by lwe2561 or MetaCyc_GI5X_2644_MONOMER.
- H(+) + ATP + IDP <=> ITP(3-) + ADP in the intracellular. ATP:IDP phosphotransferase (EC 2.7.4.6), encoded by lwe1955.
- dIDP + ATP <=> dITP + ADP in the intracellular. ATP:dIDP phosphotransferase (EC 2.7.4.6), encoded by lwe1955.
- H(+) + AMP + ADP <=> adenosine + ATP in the intracellular. ATP:adenosine 5'-phosphotransferase (EC 2.7.1.20, 2.7.1.74), encoded by lwe0112 or lwe0283.
- adenosine + phosphate <=> AMP + H2O in the intracellular. Adenosine 5'-monophosphate phosphohydrolase (EC 3.1.3.1, 3.1.3.2, 3.1.3.31, 3.1.3.5, 3.1.3.6, 3.6.1.11, 3.6.1.5, 3.6.1.9), encoded by lwe0112 or lwe0283 or MetaCyc_GI5X_113_MONOMER or MetaCyc_GI5X_299_MONOMER.
- adenosine + phosphate <=> adenine + alpha-D-ribose 1-phosphate(2-) in the intracellular. Adenosine:phosphate alpha-D-ribosyltransferase (EC 2.4.2.1, 2.4.2.28), encoded by lwe1875 or lwe1979.
- H2O + adenosine <=> adenine + beta-D-ribose in the intracellular. Adenosine ribohydrolase (EC 3.2.2.1, 3.2.2.7, 3.2.2.8), encoded by lwe1875 or lwe1979.
- guanine + alpha-D-ribose 1-phosphate(2-) <=> guanosine + phosphate in the intracellular. guanosine:phosphate alpha-D-ribosyltransferase (EC 2.4.2.1, 2.4.2.15), encoded by lwe1875 or lwe1979 or MetaCyc_GI5X_1925_MONOMER or MetaCyc_GI5X_2029_MONOMER.
- H2O + Allantoin <=> H(+) + allantoate in the intracellular. Allantoin amidohydrolase (EC 3.5.2.5), encoded by MetaCyc_GI5X_1906_MONOMER.
- H2O + ATP <=> H(+) + ADP + phosphate in the intracellular. ATP phosphohydrolase (EC 3.6.3.6), encoded by MetaCyc_GI5X_1682_MONOMER or MetaCyc_GI5X_715_MONOMER or MetaCyc_GI5X_796_MONOMER or MetaCyc_GI5X_1215_MONOMER.
- 2 H(+) + guanosine 3',5'-bis(diphosphate) + phosphate <=> H(+) + guanosine 3'-diphosphate 5'-triphosphate + H2O in the intracellular. guanosine 3'-diphosphate 5'-triphosphate 5'-phosphohydrolase (EC 3.6.1.11, 3.6.1.40), no gene assigned.
- H(+) + AMP + guanosine 3'-diphosphate 5'-triphosphate <=> ATP + GTP in the intracellular. ATP:GTP 3'-diphosphotransferase (EC 2.7.6.5), encoded by lwe0949 or lwe1536 or MetaCyc_GI5X_1558_MONOMER.